OMERI02G22170 targets (part 1 of 2)
Oryza meridionalis, PlantRegMap

Method: promoter scan with the factor's binding motif, no further support

Genes with the motif in their promoter (3635):
MED20, MLO, MOCS3, NCRNA_100, NCRNA_1076, NCRNA_1126, NCRNA_1160, NCRNA_1167, NCRNA_1172, NCRNA_1176, NCRNA_1204, NCRNA_1210, NCRNA_1241, NCRNA_1260, NCRNA_1291, NCRNA_1306, NCRNA_1307, NCRNA_1318, NCRNA_1337, NCRNA_1394, NCRNA_143, NCRNA_150, NCRNA_156, NCRNA_1631, NCRNA_1633,
NCRNA_1654, NCRNA_17, NCRNA_173, NCRNA_1887, NCRNA_1896, NCRNA_1897, NCRNA_1902, NCRNA_1907, NCRNA_1908, NCRNA_203, NCRNA_2072, NCRNA_2073, NCRNA_2074, NCRNA_21, NCRNA_23, NCRNA_239, NCRNA_240, NCRNA_289, NCRNA_304, NCRNA_305, NCRNA_315, NCRNA_323, NCRNA_324, NCRNA_336, NCRNA_358,
NCRNA_368, NCRNA_388, NCRNA_396, NCRNA_402, NCRNA_407, NCRNA_410, NCRNA_423, NCRNA_436, NCRNA_453, NCRNA_459, NCRNA_492, NCRNA_498, NCRNA_54, NCRNA_58, NCRNA_605, NCRNA_668, NCRNA_6686, NCRNA_67, NCRNA_6705, NCRNA_6729, NCRNA_6754, NCRNA_6952, NCRNA_6976, NCRNA_7002, NCRNA_7043,
NCRNA_7049, NCRNA_7056, NCRNA_7100, NCRNA_7106, NCRNA_7113, NCRNA_7121, NCRNA_7169, NCRNA_7187, NCRNA_7202, NCRNA_7221, NCRNA_772, NCRNA_780, NCRNA_792, NCRNA_81, NCRNA_830, NCRNA_857, NCRNA_858, NCRNA_862, NCRNA_875, NCRNA_877, NCRNA_900, NCRNA_924, NCRNA_981, NCRNA_985, OMERI01G00340,
OMERI01G00360, OMERI01G00390, OMERI01G00410, OMERI01G00430, OMERI01G00670, OMERI01G00990, OMERI01G01410, OMERI01G01540, OMERI01G01690, OMERI01G01730, OMERI01G01740, OMERI01G01820, OMERI01G01880, OMERI01G01980, OMERI01G02100, OMERI01G02210, OMERI01G02340, OMERI01G02430, OMERI01G02450, OMERI01G02470, OMERI01G02520, OMERI01G02540, OMERI01G02620, OMERI01G02760, OMERI01G02890,
OMERI01G03000, OMERI01G03240, OMERI01G03280, OMERI01G03320, OMERI01G03440, OMERI01G03500, OMERI01G03540, OMERI01G03550, OMERI01G03580, OMERI01G03600, OMERI01G03620, OMERI01G03630, OMERI01G03640, OMERI01G03650, OMERI01G03720, OMERI01G03750, OMERI01G03760, OMERI01G03840, OMERI01G03900, OMERI01G03920, OMERI01G03930, OMERI01G03960, OMERI01G03980, OMERI01G04180, OMERI01G04200,
OMERI01G04220, OMERI01G04240, OMERI01G04300, OMERI01G04470, OMERI01G04520, OMERI01G04530, OMERI01G04570, OMERI01G04600, OMERI01G04790, OMERI01G04840, OMERI01G04870, OMERI01G04940, OMERI01G04950, OMERI01G04980, OMERI01G05150, OMERI01G05180, OMERI01G05210, OMERI01G05290, OMERI01G05510, OMERI01G05520, OMERI01G05580, OMERI01G05640, OMERI01G05700, OMERI01G05710, OMERI01G05960,
OMERI01G06000, OMERI01G06040, OMERI01G06150, OMERI01G06220, OMERI01G06250, OMERI01G06300, OMERI01G06340, OMERI01G06350, OMERI01G06450, OMERI01G06590, OMERI01G06600, OMERI01G06700, OMERI01G06740, OMERI01G06870, OMERI01G06920, OMERI01G06940, OMERI01G07040, OMERI01G07280, OMERI01G07520, OMERI01G07560, OMERI01G07710, OMERI01G07760, OMERI01G07920, OMERI01G08040, OMERI01G08180,
OMERI01G08190, OMERI01G08240, OMERI01G08430, OMERI01G08490, OMERI01G08520, OMERI01G08910, OMERI01G08990, OMERI01G09130, OMERI01G09150, OMERI01G09160, OMERI01G09210, OMERI01G09220, OMERI01G09280, OMERI01G09530, OMERI01G09620, OMERI01G09650, OMERI01G09720, OMERI01G09890, OMERI01G09930, OMERI01G10040, OMERI01G10060, OMERI01G10110, OMERI01G10170, OMERI01G10180, OMERI01G10190,
OMERI01G10290, OMERI01G10350, OMERI01G10360, OMERI01G10610, OMERI01G10900, OMERI01G10910, OMERI01G10920, OMERI01G10940, OMERI01G11000, OMERI01G11040, OMERI01G11060, OMERI01G11070, OMERI01G11080, OMERI01G11390, OMERI01G11430, OMERI01G11460, OMERI01G11510, OMERI01G11530, OMERI01G11830, OMERI01G11840, OMERI01G11850, OMERI01G11960, OMERI01G12200, OMERI01G12390, OMERI01G12470,
OMERI01G12490, OMERI01G12500, OMERI01G12620, OMERI01G12630, OMERI01G12640, OMERI01G12770, OMERI01G12990, OMERI01G13080, OMERI01G13120, OMERI01G13180, OMERI01G13280, OMERI01G13290, OMERI01G13390, OMERI01G13410, OMERI01G13560, OMERI01G13590, OMERI01G13610, OMERI01G13670, OMERI01G13680, OMERI01G13690, OMERI01G13710, OMERI01G13720, OMERI01G13950, OMERI01G13960, OMERI01G13970,
OMERI01G14100, OMERI01G14360, OMERI01G14380, OMERI01G14400, OMERI01G14700, OMERI01G14750, OMERI01G14770, OMERI01G14780, OMERI01G14970, OMERI01G15190, OMERI01G15240, OMERI01G15260, OMERI01G15270, OMERI01G15290, OMERI01G15600, OMERI01G15610, OMERI01G15660, OMERI01G15770, OMERI01G15970, OMERI01G16040, OMERI01G16160, OMERI01G16270, OMERI01G16340, OMERI01G16400, OMERI01G16410,
OMERI01G16480, OMERI01G16580, OMERI01G16640, OMERI01G16660, OMERI01G16890, OMERI01G16930, OMERI01G17250, OMERI01G17470, OMERI01G17480, OMERI01G17550, OMERI01G17740, OMERI01G17800, OMERI01G17850, OMERI01G17900, OMERI01G18050, OMERI01G18150, OMERI01G18310, OMERI01G18410, OMERI01G18490, OMERI01G18500, OMERI01G18520, OMERI01G18600, OMERI01G18640, OMERI01G18890, OMERI01G18940,
OMERI01G19120, OMERI01G19140, OMERI01G19170, OMERI01G19190, OMERI01G19460, OMERI01G19510, OMERI01G19540, OMERI01G19630, OMERI01G19750, OMERI01G19800, OMERI01G19840, OMERI01G19960, OMERI01G20000, OMERI01G20010, OMERI01G20040, OMERI01G20050, OMERI01G20190, OMERI01G20250, OMERI01G20280, OMERI01G20370, OMERI01G20400, OMERI01G20580, OMERI01G20750, OMERI01G20770, OMERI01G21020,
OMERI01G21030, OMERI01G21140, OMERI01G21290, OMERI01G21390, OMERI01G21450, OMERI01G21560, OMERI01G21570, OMERI01G21600, OMERI01G21730, OMERI01G21740, OMERI01G21750, OMERI01G21800, OMERI01G21830, OMERI01G22130, OMERI01G22220, OMERI01G22440, OMERI01G22770, OMERI01G22800, OMERI01G22870, OMERI01G22980, OMERI01G23090, OMERI01G23100, OMERI01G23120, OMERI01G23160, OMERI01G23170,
OMERI01G23190, OMERI01G23240, OMERI01G23440, OMERI01G23570, OMERI01G23630, OMERI01G23790, OMERI01G23840, OMERI01G23850, OMERI01G24020, OMERI01G24250, OMERI01G24390, OMERI01G24420, OMERI01G24500, OMERI01G24590, OMERI01G24680, OMERI01G24690, OMERI01G24760, OMERI01G25020, OMERI01G25130, OMERI01G25160, OMERI01G25220, OMERI01G25400, OMERI01G25500, OMERI01G25570, OMERI01G25770,
OMERI01G25780, OMERI01G25810, OMERI01G25840, OMERI01G26020, OMERI01G26100, OMERI01G26220, OMERI01G26280, OMERI01G26400, OMERI01G26410, OMERI01G26470, OMERI01G26500, OMERI01G26510, OMERI01G26530, OMERI01G26560, OMERI01G26630, OMERI01G26650, OMERI01G26680, OMERI01G26850, OMERI01G26960, OMERI01G26990, OMERI01G27080, OMERI01G27150, OMERI01G27320, OMERI01G27360, OMERI01G27540,
OMERI01G27570, OMERI01G27580, OMERI01G27610, OMERI01G27780, OMERI01G27900, OMERI01G28050, OMERI01G28160, OMERI01G28200, OMERI01G28290, OMERI01G28300, OMERI01G28410, OMERI01G28470, OMERI01G28670, OMERI01G29110, OMERI01G29230, OMERI01G29250, OMERI01G29270, OMERI01G29300, OMERI01G29390, OMERI01G29930, OMERI01G30280, OMERI01G30340, OMERI01G30470, OMERI01G30620, OMERI01G30890,
OMERI01G31030, OMERI01G31050, OMERI01G31120, OMERI01G31190, OMERI01G31220, OMERI01G31380, OMERI01G31390, OMERI01G31410, OMERI01G31580, OMERI01G31590, OMERI01G31790, OMERI01G31800, OMERI01G31880, OMERI01G31920, OMERI01G31950, OMERI01G32040, OMERI01G32060, OMERI01G32140, OMERI01G32270, OMERI01G32520, OMERI01G32540, OMERI01G32710, OMERI01G32790, OMERI01G32810, OMERI01G32840,
OMERI01G32950, OMERI01G32970, OMERI01G33000, OMERI01G33020, OMERI01G33080, OMERI01G33280, OMERI01G33660, OMERI01G33880, OMERI01G33920, OMERI01G33950, OMERI01G34020, OMERI01G34150, OMERI01G34480, OMERI01G34500, OMERI01G34640, OMERI01G34690, OMERI01G34770, OMERI01G34850, OMERI01G34920, OMERI01G34940, OMERI01G35030, OMERI01G35070, OMERI01G35160, OMERI01G35310, OMERI01G35320,
OMERI01G35380, OMERI01G35390, OMERI01G35540, OMERI01G35580, OMERI01G35710, OMERI01G35750, OMERI01G35800, OMERI01G35830, OMERI01G36010, OMERI01G36070, OMERI01G36130, OMERI01G36190, OMERI01G36210, OMERI01G36280, OMERI01G36500, OMERI01G36570, OMERI01G36660, OMERI01G36720, OMERI01G36790, OMERI01G37050, OMERI01G37070, OMERI01G37100, OMERI01G37480, OMERI01G37520, OMERI01G37630,
OMERI01G37640, OMERI01G37650, OMERI01G37910, OMERI01G37940, OMERI01G38310, OMERI01G38380, OMERI01G38480, OMERI01G38550, OMERI01G38860, OMERI01G38880, OMERI01G38960, OMERI01G39180, OMERI01G39280, OMERI01G39350, OMERI01G39370, OMERI01G39530, OMERI01G39620, OMERI01G39670, OMERI01G39860, OMERI01G39870, OMERI01G40160, OMERI01G40260, OMERI01G40310, OMERI01G40500, OMERI01G40520,
OMERI01G40550, OMERI01G40850, OMERI01G40870, OMERI01G41120, OMERI01G41130, OMERI01G41230, OMERI01G41350, OMERI01G41450, OMERI01G41490, OMERI01G41600, OMERI01G41640, OMERI01G41700, OMERI01G41730, OMERI01G41800, OMERI01G41820, OMERI01G42140, OMERI01G42330, OMERI01G42390, OMERI01G42420, OMERI01G42430, OMERI02G00030, OMERI02G00040, OMERI02G00100, OMERI02G00110, OMERI02G00330,
OMERI02G00520, OMERI02G00530, OMERI02G00830, OMERI02G00840, OMERI02G00850, OMERI02G00930, OMERI02G01270, OMERI02G01400, OMERI02G01460, OMERI02G01480, OMERI02G01820, OMERI02G02020, OMERI02G02030, OMERI02G02080, OMERI02G02280, OMERI02G02520, OMERI02G02560, OMERI02G02630, OMERI02G02790, OMERI02G02800, OMERI02G02810, OMERI02G02910, OMERI02G03010, OMERI02G03110, OMERI02G03150,
OMERI02G03160, OMERI02G03200, OMERI02G03290, OMERI02G03450, OMERI02G03590, OMERI02G03680, OMERI02G04000, OMERI02G04010, OMERI02G04070, OMERI02G04090, OMERI02G04150, OMERI02G04300, OMERI02G04310, OMERI02G04340, OMERI02G04690, OMERI02G04700, OMERI02G04810, OMERI02G04860, OMERI02G05100, OMERI02G05180, OMERI02G05250, OMERI02G05260, OMERI02G05330, OMERI02G05460, OMERI02G05520,
OMERI02G05750, OMERI02G05760, OMERI02G05860, OMERI02G06080, OMERI02G06110, OMERI02G06280, OMERI02G06350, OMERI02G06580, OMERI02G06680, OMERI02G06720, OMERI02G06730, OMERI02G06840, OMERI02G07020, OMERI02G07090, OMERI02G07320, OMERI02G07400, OMERI02G07450, OMERI02G07500, OMERI02G07530, OMERI02G07660, OMERI02G07890, OMERI02G07930, OMERI02G08090, OMERI02G08140, OMERI02G08270,
OMERI02G08320, OMERI02G08370, OMERI02G08380, OMERI02G08590, OMERI02G08780, OMERI02G08850, OMERI02G08950, OMERI02G09000, OMERI02G09050, OMERI02G09120, OMERI02G09130, OMERI02G09230, OMERI02G09290, OMERI02G09340, OMERI02G09390, OMERI02G09500, OMERI02G09590, OMERI02G09690, OMERI02G09780, OMERI02G09790, OMERI02G09810, OMERI02G09840, OMERI02G10100, OMERI02G10150, OMERI02G10300,
OMERI02G10360, OMERI02G10380, OMERI02G10390, OMERI02G10490, OMERI02G10560, OMERI02G10570, OMERI02G10920, OMERI02G10950, OMERI02G10960, OMERI02G11080, OMERI02G11110, OMERI02G11190, OMERI02G11350, OMERI02G11370, OMERI02G11490, OMERI02G11540, OMERI02G11590, OMERI02G11600, OMERI02G11670, OMERI02G11690, OMERI02G11700, OMERI02G11720, OMERI02G11830, OMERI02G11860, OMERI02G12040,
OMERI02G12070, OMERI02G12080, OMERI02G12390, OMERI02G12440, OMERI02G12470, OMERI02G12540, OMERI02G12560, OMERI02G12590, OMERI02G12620, OMERI02G12720, OMERI02G12750, OMERI02G12790, OMERI02G12910, OMERI02G12970, OMERI02G13170, OMERI02G13210, OMERI02G13280, OMERI02G13290, OMERI02G13370, OMERI02G13440, OMERI02G13650, OMERI02G13720, OMERI02G13760, OMERI02G13770, OMERI02G13830,
OMERI02G13860, OMERI02G14040, OMERI02G14080, OMERI02G14160, OMERI02G14270, OMERI02G14320, OMERI02G14380, OMERI02G14390, OMERI02G14430, OMERI02G14440, OMERI02G14500, OMERI02G14670, OMERI02G14680, OMERI02G14740, OMERI02G14770, OMERI02G14800, OMERI02G14980, OMERI02G15080, OMERI02G15120, OMERI02G15130, OMERI02G15210, OMERI02G15220, OMERI02G15270, OMERI02G15290, OMERI02G15510,
OMERI02G15530, OMERI02G15570, OMERI02G15900, OMERI02G15960, OMERI02G15980, OMERI02G16030, OMERI02G16050, OMERI02G16070, OMERI02G16080, OMERI02G16180, OMERI02G16200, OMERI02G16210, OMERI02G16340, OMERI02G16350, OMERI02G16360, OMERI02G16450, OMERI02G16470, OMERI02G16720, OMERI02G16750, OMERI02G16790, OMERI02G16810, OMERI02G16840, OMERI02G16950, OMERI02G16960, OMERI02G17070,
OMERI02G17080, OMERI02G17110, OMERI02G17210, OMERI02G17250, OMERI02G17270, OMERI02G17290, OMERI02G17300, OMERI02G17370, OMERI02G17500, OMERI02G17510, OMERI02G17610, OMERI02G17680, OMERI02G17720, OMERI02G17820, OMERI02G17830, OMERI02G17940, OMERI02G18400, OMERI02G18550, OMERI02G18640, OMERI02G18800, OMERI02G18840, OMERI02G18850, OMERI02G18930, OMERI02G18940, OMERI02G19010,
OMERI02G19030, OMERI02G19220, OMERI02G19260, OMERI02G19390, OMERI02G19450, OMERI02G19510, OMERI02G19710, OMERI02G19940, OMERI02G19960, OMERI02G20020, OMERI02G20080, OMERI02G20120, OMERI02G20130, OMERI02G20140, OMERI02G20150, OMERI02G20260, OMERI02G20280, OMERI02G20440, OMERI02G20470, OMERI02G20510, OMERI02G20690, OMERI02G20730, OMERI02G20800, OMERI02G21060, OMERI02G21290,
OMERI02G21360, OMERI02G21460, OMERI02G21550, OMERI02G21760, OMERI02G21890, OMERI02G22010, OMERI02G22170, OMERI02G22470, OMERI02G22480, OMERI02G22490, OMERI02G22810, OMERI02G22970, OMERI02G23150, OMERI02G23380, OMERI02G23400, OMERI02G23420, OMERI02G23450, OMERI02G23530, OMERI02G23540, OMERI02G23620, OMERI02G23690, OMERI02G23700, OMERI02G23740, OMERI02G23760, OMERI02G23840,
OMERI02G23850, OMERI02G23880, OMERI02G23910, OMERI02G24240, OMERI02G24340, OMERI02G24400, OMERI02G24450, OMERI02G24620, OMERI02G24630, OMERI02G24700, OMERI02G24730, OMERI02G24760, OMERI02G24810, OMERI02G24920, OMERI02G25210, OMERI02G25260, OMERI02G25510, OMERI02G25530, OMERI02G25580, OMERI02G25590, OMERI02G25790, OMERI02G25890, OMERI02G25930, OMERI02G26180, OMERI02G26260,
OMERI02G26290, OMERI02G26310, OMERI02G26350, OMERI02G26530, OMERI02G26590, OMERI02G26600, OMERI02G26660, OMERI02G26670, OMERI02G26760, OMERI02G26770, OMERI02G26860, OMERI02G27140, OMERI02G27170, OMERI02G27180, OMERI02G27220, OMERI02G27270, OMERI02G27390, OMERI02G27490, OMERI02G27500, OMERI02G27530, OMERI02G27540, OMERI02G27600, OMERI02G27710, OMERI02G27730, OMERI02G27790,
OMERI02G27820, OMERI02G27830, OMERI02G27840, OMERI02G28010, OMERI02G28020, OMERI02G28060, OMERI02G28120, OMERI02G28160, OMERI02G28210, OMERI02G28390, OMERI02G28400, OMERI02G28430, OMERI02G28630, OMERI02G28690, OMERI02G28700, OMERI02G28760, OMERI02G28910, OMERI02G28920, OMERI02G28970, OMERI02G29110, OMERI02G29260, OMERI02G29330, OMERI02G29370, OMERI02G29400, OMERI02G29460,
OMERI02G29470, OMERI02G29480, OMERI02G29490, OMERI02G29680, OMERI02G29750, OMERI02G29780, OMERI02G29880, OMERI02G29940, OMERI02G29980, OMERI02G30080, OMERI02G30250, OMERI02G30260, OMERI02G30460, OMERI02G30470, OMERI02G30500, OMERI02G30660, OMERI02G30690, OMERI02G30710, OMERI02G30740, OMERI02G31170, OMERI02G31440, OMERI02G31530, OMERI02G31570, OMERI02G31580, OMERI02G31720,
OMERI02G31760, OMERI02G31980, OMERI02G32270, OMERI02G32290, OMERI02G32360, OMERI02G32510, OMERI02G32540, OMERI02G32560, OMERI02G32640, OMERI02G32750, OMERI02G32930, OMERI02G32970, OMERI02G33020, OMERI02G33160, OMERI02G33180, OMERI02G33430, OMERI02G33460, OMERI02G33480, OMERI02G33590, OMERI02G33720, OMERI02G33820, OMERI02G33970, OMERI02G34000, OMERI02G34090, OMERI02G34100,
OMERI02G34170, OMERI02G34210, OMERI02G34240, OMERI02G34310, OMERI02G34320, OMERI02G34490, OMERI02G34860, OMERI02G34910, OMERI02G34980, OMERI02G34990, OMERI02G35010, OMERI02G35040, OMERI02G35050, OMERI02G35450, OMERI02G35460, OMERI02G35470, OMERI02G35520, OMERI02G35600, OMERI02G35620, OMERI02G35720, OMERI02G35750, OMERI02G35860, OMERI02G35870, OMERI02G35890, OMERI02G35980,
OMERI02G35990, OMERI02G36000, OMERI02G36010, OMERI02G36030, OMERI02G36190, OMERI02G36300, OMERI03G00060, OMERI03G00120, OMERI03G00200, OMERI03G00230, OMERI03G00440, OMERI03G00510, OMERI03G00520, OMERI03G00730, OMERI03G00750, OMERI03G00810, OMERI03G00900, OMERI03G00910, OMERI03G00930, OMERI03G01010, OMERI03G01080, OMERI03G01140, OMERI03G01290, OMERI03G01340, OMERI03G01380,
OMERI03G01410, OMERI03G01440, OMERI03G01640, OMERI03G01690, OMERI03G01700, OMERI03G01960, OMERI03G02010, OMERI03G02470, OMERI03G02640, OMERI03G02780, OMERI03G02800, OMERI03G02840, OMERI03G02990, OMERI03G03160, OMERI03G03180, OMERI03G03210, OMERI03G03320, OMERI03G03370, OMERI03G03540, OMERI03G03710, OMERI03G03800, OMERI03G04100, OMERI03G04160, OMERI03G04220, OMERI03G04230,
OMERI03G04540, OMERI03G04570, OMERI03G04620, OMERI03G04700, OMERI03G04800, OMERI03G04820, OMERI03G04930, OMERI03G05000, OMERI03G05100, OMERI03G05240, OMERI03G05360, OMERI03G05700, OMERI03G05770, OMERI03G05840, OMERI03G05860, OMERI03G05870, OMERI03G06010, OMERI03G06070, OMERI03G06150, OMERI03G06170, OMERI03G06360, OMERI03G06370, OMERI03G06680, OMERI03G06740, OMERI03G06760,
OMERI03G06800, OMERI03G07120, OMERI03G07260, OMERI03G07420, OMERI03G07460, OMERI03G07610, OMERI03G07690, OMERI03G08020, OMERI03G08260, OMERI03G08270, OMERI03G08420, OMERI03G08650, OMERI03G08880, OMERI03G08930, OMERI03G09090, OMERI03G09120, OMERI03G09130, OMERI03G09260, OMERI03G09280, OMERI03G09290, OMERI03G09490, OMERI03G09620, OMERI03G09720, OMERI03G09760, OMERI03G09810,
OMERI03G09950, OMERI03G10000, OMERI03G10010, OMERI03G10040, OMERI03G10060, OMERI03G10150, OMERI03G10160, OMERI03G10460, OMERI03G10470, OMERI03G10650, OMERI03G10660, OMERI03G10880, OMERI03G11000, OMERI03G11230, OMERI03G11240, OMERI03G11300, OMERI03G11370, OMERI03G11390, OMERI03G11520, OMERI03G11540, OMERI03G11560, OMERI03G11610, OMERI03G11650, OMERI03G11800, OMERI03G11830,
OMERI03G11920, OMERI03G11970, OMERI03G11980, OMERI03G12140, OMERI03G12150, OMERI03G12400, OMERI03G12510, OMERI03G12630, OMERI03G12710, OMERI03G12750, OMERI03G12900, OMERI03G12940, OMERI03G12950, OMERI03G12980, OMERI03G12990, OMERI03G13000, OMERI03G13100, OMERI03G13140, OMERI03G13160, OMERI03G13220, OMERI03G13270, OMERI03G13290, OMERI03G13360, OMERI03G13420, OMERI03G13440,
OMERI03G13520, OMERI03G13590, OMERI03G13810, OMERI03G13890, OMERI03G13990, OMERI03G14080, OMERI03G14090, OMERI03G14130, OMERI03G14180, OMERI03G14230, OMERI03G14280, OMERI03G14310, OMERI03G14450, OMERI03G14510, OMERI03G14720, OMERI03G14900, OMERI03G14910, OMERI03G15190, OMERI03G15290, OMERI03G15340, OMERI03G15360, OMERI03G15490, OMERI03G15670, OMERI03G15690, OMERI03G15790,
OMERI03G15950, OMERI03G16050, OMERI03G16070, OMERI03G16130, OMERI03G16140, OMERI03G16180, OMERI03G16280, OMERI03G16320, OMERI03G16380, OMERI03G16510, OMERI03G16540, OMERI03G16570, OMERI03G16590, OMERI03G16650, OMERI03G16660, OMERI03G16680, OMERI03G16770, OMERI03G16840, OMERI03G16870, OMERI03G16880, OMERI03G16940, OMERI03G17100, OMERI03G17110, OMERI03G17150, OMERI03G17160,
OMERI03G17510, OMERI03G17530, OMERI03G17650, OMERI03G17670, OMERI03G17700, OMERI03G17710, OMERI03G17720, OMERI03G17820, OMERI03G18020, OMERI03G18030, OMERI03G18100, OMERI03G18160, OMERI03G18610, OMERI03G18640, OMERI03G18750, OMERI03G18790, OMERI03G18850, OMERI03G18910, OMERI03G18990, OMERI03G19000, OMERI03G19020, OMERI03G19040, OMERI03G19090, OMERI03G19130, OMERI03G19170,
OMERI03G19190, OMERI03G19280, OMERI03G19400, OMERI03G19580, OMERI03G19630, OMERI03G19650, OMERI03G19660, OMERI03G19680, OMERI03G19700, OMERI03G19750, OMERI03G19860, OMERI03G19970, OMERI03G20130, OMERI03G20290, OMERI03G20310, OMERI03G20690, OMERI03G20700, OMERI03G20910, OMERI03G20930, OMERI03G20940, OMERI03G20960, OMERI03G21010, OMERI03G21030, OMERI03G21060, OMERI03G21240,
OMERI03G21270, OMERI03G21350, OMERI03G21370, OMERI03G21570, OMERI03G21760, OMERI03G21850, OMERI03G21920, OMERI03G21930, OMERI03G21980, OMERI03G22180, OMERI03G22370, OMERI03G22410, OMERI03G22460, OMERI03G22500, OMERI03G22510, OMERI03G22540, OMERI03G22600, OMERI03G22690, OMERI03G22770, OMERI03G22980, OMERI03G23010, OMERI03G23040, OMERI03G23130, OMERI03G23150, OMERI03G23220,
OMERI03G23320, OMERI03G23350, OMERI03G23390, OMERI03G23410, OMERI03G23520, OMERI03G23530, OMERI03G23540, OMERI03G23580, OMERI03G23640, OMERI03G23770, OMERI03G23780, OMERI03G23940, OMERI03G24270, OMERI03G24290, OMERI03G24350, OMERI03G24510, OMERI03G24540, OMERI03G24550, OMERI03G24770, OMERI03G24850, OMERI03G24950, OMERI03G24990, OMERI03G25020, OMERI03G25030, OMERI03G25100,
OMERI03G25120, OMERI03G25140, OMERI03G25350, OMERI03G25460, OMERI03G25540, OMERI03G25550, OMERI03G25860, OMERI03G26050, OMERI03G26060, OMERI03G26070, OMERI03G26120, OMERI03G26240, OMERI03G26250, OMERI03G26260, OMERI03G26350, OMERI03G26370, OMERI03G26390, OMERI03G26450, OMERI03G26510, OMERI03G26670, OMERI03G26700, OMERI03G26730, OMERI03G26890, OMERI03G26980, OMERI03G27010,
OMERI03G27070, OMERI03G27080, OMERI03G27150, OMERI03G27190, OMERI03G27210, OMERI03G27260, OMERI03G27280, OMERI03G27410, OMERI03G27470, OMERI03G27490, OMERI03G27580, OMERI03G27620, OMERI03G27690, OMERI03G27700, OMERI03G27710, OMERI03G27790, OMERI03G27910, OMERI03G28330, OMERI03G28430, OMERI03G28500, OMERI03G28660, OMERI03G28830, OMERI03G28870, OMERI03G28950, OMERI03G28970,
OMERI03G28990, OMERI03G29000, OMERI03G29010, OMERI03G29120, OMERI03G29150, OMERI03G29250, OMERI03G29260, OMERI03G29310, OMERI03G29410, OMERI03G29510, OMERI03G29520, OMERI03G29560, OMERI03G29580, OMERI03G29620, OMERI03G29730, OMERI03G29890, OMERI03G29930, OMERI03G30100, OMERI03G30360, OMERI03G30480, OMERI03G30540, OMERI03G30570, OMERI03G30600, OMERI03G30630, OMERI03G30650,
OMERI03G30660, OMERI03G30680, OMERI03G30840, OMERI03G30910, OMERI03G30960, OMERI03G31070, OMERI03G31150, OMERI03G31220, OMERI03G31260, OMERI03G31350, OMERI03G31380, OMERI03G31430, OMERI03G31440, OMERI03G31510, OMERI03G31550, OMERI03G31660, OMERI03G31820, OMERI03G31840, OMERI03G32170, OMERI03G32190, OMERI03G32200, OMERI03G32330, OMERI03G32390, OMERI03G32730, OMERI03G32800,
OMERI03G32810, OMERI03G32930, OMERI03G33160, OMERI03G33200, OMERI03G33210, OMERI03G33280, OMERI03G33430, OMERI03G33460, OMERI03G33500, OMERI03G33570, OMERI03G33650, OMERI03G33780, OMERI03G33810, OMERI03G33830, OMERI03G33840, OMERI03G33930, OMERI03G34010, OMERI03G34150, OMERI03G34160, OMERI03G34200, OMERI03G34270, OMERI03G34400, OMERI03G34710, OMERI03G34980, OMERI03G35130,
OMERI03G35210, OMERI03G35220, OMERI03G35340, OMERI03G35360, OMERI03G35390, OMERI03G35500, OMERI03G35670, OMERI03G35680, OMERI03G35700, OMERI03G35870, OMERI03G35880, OMERI03G36020, OMERI03G36050, OMERI03G36200, OMERI03G36210, OMERI03G36270, OMERI03G36280, OMERI03G36380, OMERI03G36450, OMERI03G36560, OMERI03G36650, OMERI03G36820, OMERI03G36850, OMERI03G36960, OMERI03G36980,
OMERI03G37020, OMERI03G37030, OMERI03G37540, OMERI03G37570, OMERI03G37590, OMERI03G37690, OMERI03G37710, OMERI03G37750, OMERI03G37830, OMERI03G37860, OMERI03G37880, OMERI03G37950, OMERI03G37960, OMERI03G37970, OMERI03G38040, OMERI03G38050, OMERI03G38160, OMERI03G38240, OMERI04G00040, OMERI04G00100, OMERI04G00160, OMERI04G00220, OMERI04G00270, OMERI04G00280, OMERI04G00410,
OMERI04G00440, OMERI04G00480, OMERI04G00700, OMERI04G00710, OMERI04G00810, OMERI04G00890, OMERI04G00900, OMERI04G00960, OMERI04G01090, OMERI04G01250, OMERI04G01260, OMERI04G01280, OMERI04G01290, OMERI04G01330, OMERI04G01510, OMERI04G01540, OMERI04G01550, OMERI04G01620, OMERI04G01750, OMERI04G02120, OMERI04G02190, OMERI04G02310, OMERI04G02340, OMERI04G02370, OMERI04G02420,
OMERI04G02500, OMERI04G02510, OMERI04G02520, OMERI04G02630, OMERI04G02690, OMERI04G02700, OMERI04G02740, OMERI04G02850, OMERI04G02860, OMERI04G02940, OMERI04G02980, OMERI04G03040, OMERI04G03060, OMERI04G03100, OMERI04G03450, OMERI04G03640, OMERI04G03730, OMERI04G03780, OMERI04G03960, OMERI04G03980, OMERI04G04020, OMERI04G04170, OMERI04G04200, OMERI04G04230, OMERI04G04240,
OMERI04G04670, OMERI04G04680, OMERI04G04840, OMERI04G04920, OMERI04G04950, OMERI04G04960, OMERI04G04990, OMERI04G05000, OMERI04G05090, OMERI04G05100, OMERI04G05190, OMERI04G05260, OMERI04G05330, OMERI04G05400, OMERI04G05410, OMERI04G05490, OMERI04G05500, OMERI04G05590, OMERI04G05630, OMERI04G05680, OMERI04G05790, OMERI04G06120, OMERI04G06200, OMERI04G06210, OMERI04G06220,
OMERI04G06460, OMERI04G06580, OMERI04G06650, OMERI04G06710, OMERI04G06840, OMERI04G06910, OMERI04G07110, OMERI04G07120, OMERI04G07680, OMERI04G07690, OMERI04G07700, OMERI04G07870, OMERI04G07910, OMERI04G07920, OMERI04G08130, OMERI04G08190, OMERI04G08210, OMERI04G08240, OMERI04G08250, OMERI04G08350, OMERI04G08460, OMERI04G08520, OMERI04G08580, OMERI04G08730, OMERI04G08740,
OMERI04G08770, OMERI04G08840, OMERI04G08920, OMERI04G08930, OMERI04G09030, OMERI04G09140, OMERI04G09300, OMERI04G09510, OMERI04G09580, OMERI04G09700, OMERI04G09770, OMERI04G09810, OMERI04G10040, OMERI04G10050, OMERI04G10150, OMERI04G10170, OMERI04G10360, OMERI04G10370, OMERI04G10530, OMERI04G10540, OMERI04G10560, OMERI04G10630, OMERI04G10680, OMERI04G11110, OMERI04G11170,
OMERI04G11200, OMERI04G11280, OMERI04G11410, OMERI04G11560, OMERI04G11780, OMERI04G11860, OMERI04G11950, OMERI04G11970, OMERI04G11990, OMERI04G12110, OMERI04G12140, OMERI04G12220, OMERI04G12240, OMERI04G12300, OMERI04G12320, OMERI04G12330, OMERI04G12360, OMERI04G12850, OMERI04G12890, OMERI04G12960, OMERI04G13070, OMERI04G13170, OMERI04G13210, OMERI04G13350, OMERI04G13470,
OMERI04G13590, OMERI04G13610, OMERI04G13680, OMERI04G13860, OMERI04G14230, OMERI04G14330, OMERI04G14440, OMERI04G14500, OMERI04G14520, OMERI04G14530, OMERI04G14730, OMERI04G14850, OMERI04G14870, OMERI04G15150, OMERI04G15170, OMERI04G15200, OMERI04G15290, OMERI04G15390, OMERI04G15460, OMERI04G15620, OMERI04G15650, OMERI04G15660, OMERI04G15760, OMERI04G15910, OMERI04G16080,
OMERI04G16090, OMERI04G16190, OMERI04G16210, OMERI04G16250, OMERI04G16400, OMERI04G16670, OMERI04G16830, OMERI04G16900, OMERI04G17020, OMERI04G17120, OMERI04G17230, OMERI04G17390, OMERI04G17680, OMERI04G17830, OMERI04G17860, OMERI04G18460, OMERI04G18550, OMERI04G18690, OMERI04G18830, OMERI04G18950, OMERI04G18970, OMERI04G19130, OMERI04G19150, OMERI04G19280, OMERI04G19330,
OMERI04G19340, OMERI04G19420, OMERI04G19430, OMERI04G19590, OMERI04G19640, OMERI04G19650, OMERI04G20120, OMERI04G20240, OMERI04G20250, OMERI04G20280, OMERI04G20450, OMERI04G20600, OMERI04G20660, OMERI04G20690, OMERI04G20710, OMERI04G20790, OMERI04G20800, OMERI04G21330, OMERI04G21560, OMERI04G21590, OMERI04G21760, OMERI04G21880, OMERI04G21910, OMERI04G21950, OMERI04G22290,
OMERI04G22420, OMERI04G22470, OMERI04G22490, OMERI04G22570, OMERI04G22720, OMERI04G22950, OMERI04G22990, OMERI04G23080, OMERI04G23110, OMERI04G23160, OMERI04G23280, OMERI04G23450, OMERI04G23600, OMERI04G23910, OMERI04G24040, OMERI04G24100, OMERI04G24130, OMERI04G24220, OMERI04G24330, OMERI04G24410, OMERI04G24440, OMERI04G24540, OMERI04G24550, OMERI04G24560, OMERI04G24640,
OMERI04G24700, OMERI04G24770, OMERI04G24780, OMERI04G24850, OMERI04G24860, OMERI04G25080, OMERI04G25260, OMERI04G25310, OMERI04G25380, OMERI04G25430, OMERI04G25770, OMERI04G25830, OMERI04G25840, OMERI04G25970, OMERI04G26070, OMERI04G26140, OMERI04G26180, OMERI04G26190, OMERI05G00030, OMERI05G00100, OMERI05G00220, OMERI05G00350, OMERI05G00400, OMERI05G00540, OMERI05G00640,
OMERI05G00760, OMERI05G00770, OMERI05G00890, OMERI05G00920, OMERI05G00930, OMERI05G01000, OMERI05G01170, OMERI05G01250, OMERI05G01270, OMERI05G01320, OMERI05G01370, OMERI05G01390, OMERI05G01630, OMERI05G01670, OMERI05G01860, OMERI05G01900, OMERI05G02060, OMERI05G02310, OMERI05G02640, OMERI05G02650, OMERI05G02760, OMERI05G03000, OMERI05G03080, OMERI05G03200, OMERI05G03220,
OMERI05G03320, OMERI05G03360, OMERI05G03390, OMERI05G03400, OMERI05G03500, OMERI05G03530, OMERI05G03550, OMERI05G03600, OMERI05G03610, OMERI05G03620, OMERI05G03630, OMERI05G03730, OMERI05G03790, OMERI05G03860, OMERI05G03980, OMERI05G04050, OMERI05G04210, OMERI05G04370, OMERI05G04380, OMERI05G04650, OMERI05G04710, OMERI05G04780, OMERI05G04820, OMERI05G05020, OMERI05G05080,
OMERI05G05100, OMERI05G05120, OMERI05G05160, OMERI05G05170, OMERI05G05390, OMERI05G05430, OMERI05G05550, OMERI05G05820, OMERI05G05870, OMERI05G06140, OMERI05G06200, OMERI05G06390, OMERI05G06470, OMERI05G06480, OMERI05G06490, OMERI05G06610, OMERI05G06900, OMERI05G06940, OMERI05G06950, OMERI05G07010, OMERI05G07190, OMERI05G07210, OMERI05G07300, OMERI05G07320, OMERI05G07330
